Fatty acid biosynthesis in Secundilactobacillus mixtipabuli

Class: Lipid metabolism. Proteins placed by automatic annotation (unreviewed entries).

Member: beta-ketoacyl-[acyl-carrier-protein] synthase III (EC 2.3.1.180). Genes: fabH (IWT30_01708, A0A1Z5IDL3)
  malonyl-[ACP] + acetyl-CoA + H(+) = 3-oxobutanoyl-[ACP] + CO2 + CoA [RHEA:12080]
Member: 3-oxoacyl-[acyl-carrier-protein] reductase (EC 1.1.1.100). Genes: fabG_3 (IWT30_01704, A0A1Z5IDC3)
  a (3R)-hydroxyacyl-[ACP] + NADP(+) = a 3-oxoacyl-[ACP] + NADPH + H(+) [RHEA:17397]
Member: beta-ketoacyl-[acyl-carrier-protein] synthase I (EC 2.3.1.41); beta-ketoacyl-[acyl-carrier-protein] synthase II (EC 2.3.1.179). Genes: fabB (IWT30_01703, A0A1Z5ID53)
  a fatty acyl-[ACP] + malonyl-[ACP] + H(+) = a 3-oxoacyl-[ACP] + holo-[ACP] + CO2 [RHEA:22836]
  (9Z)-hexadecenoyl-[ACP] + malonyl-[ACP] + H(+) = 3-oxo-(11Z)-octadecenoyl-[ACP] + holo-[ACP] + CO2 [RHEA:55040]
Other members. Genes: accB (IWT30_01702, A0A1Z5IDB7), acpP_1 (IWT30_01651, A0A1Z5IDI5), acpP_2 (IWT30_01707, A0A1Z5IDK3)
